Organism: Superficieibacter HKU1, genome GCF_029319185.1 (Gammaproteobacteria); 8 of 8 orthologous groups of one pathway present.

- Zwf, Glucose-6-phosphate dehydrogenase (COG0364; EC 1.1.1.49): P0H77_RS12865 (WP_194206607.1, 491 aa)
- Pgl, 6-phosphogluconolactonase (COG0363; EC 3.1.1.31): P0H77_RS07475 (WP_276164265.1, 266 aa), P0H77_RS08775 (WP_276164509.1, 258 aa)
- Gnd, 6-phosphogluconate dehydrogenase (COG0362; EC 1.1.1.44): P0H77_RS13770 (WP_276157424.1, 468 aa)
- Rpe, Ribulose-5-phosphate 3-epimerase (COG0036; EC 5.1.3.1): P0H77_RS01455 (WP_276161445.1, 239 aa), P0H77_RS02070 (WP_276163381.1, 225 aa), P0H77_RS20975 (WP_276165190.1, 231 aa)
- RpiA, Ribose 5-phosphate isomerase A (COG0120; EC 5.3.1.6): P0H77_RS17860 (WP_176920986.1, 219 aa)
- RpiB, Ribose 5-phosphate isomerase B (COG0698; EC 5.3.1.6): P0H77_RS13175 (WP_276157334.1, 212 aa), P0H77_RS20950 (WP_276159097.1, 149 aa)
- TktA, Transketolase (COG0021; EC 2.2.1.1): P0H77_RS15460 (WP_276157909.1, 664 aa), P0H77_RS17940 (WP_276158637.1, 663 aa)
- TalB, Transaldolase (COG0176; EC 2.2.1.2): P0H77_RS04125 (WP_276163691.1, 317 aa), P0H77_RS15455 (WP_276157907.1, 316 aa), P0H77_RS22265 (WP_276159700.1, 220 aa)

Pathway or system: Pentose phosphate pathway.
